Gluconeogenesis in Talaromyces stipitatus ATCC 10500

Class: Carbohydrate biosynthesis. Proteins placed by automatic annotation (unreviewed entries).

Member: triose-phosphate isomerase (EC 5.3.1.1). Genes: TSTA_063630 (B8LYF5), TSTA_038160 (B8M8U2)
  D-glyceraldehyde 3-phosphate = dihydroxyacetone phosphate [RHEA:18585]
Member: phosphoenolpyruvate carboxykinase (ATP) (EC 4.1.1.49). Genes: TSTA_065260 (B8LTJ2)
  oxaloacetate + ATP = phosphoenolpyruvate + ADP + CO2 [RHEA:18617]
Member: pyruvate carboxylase (EC 6.4.1.1). Genes: TSTA_046920 (B8MK85)
  hydrogencarbonate + pyruvate + ATP = oxaloacetate + ADP + phosphate + H(+) [RHEA:20844]
